TRNA-queuosine biosynthesis in Eubacterium ventriosum

Class: tRNA modification. Proteins placed by automatic annotation (unreviewed entries).

Member: preQ1 synthase (EC 1.7.1.13). Genes: queF (DW944_10475, A0A413R5N7)
  7-aminomethyl-7-carbaguanine + 2 NADP(+) = 7-cyano-7-carbaguanine + 2 NADPH + 3 H(+) [RHEA:13409]
Member: tRNA-guanosine(34) preQ1 transglycosylase (EC 2.4.2.29). Genes: tgt (DW944_03340, A0A413RC08)
  7-aminomethyl-7-carbaguanine + guanosine(34) in tRNA = 7-aminomethyl-7-carbaguanosine(34) in tRNA + guanine [RHEA:24104]
Member: S-adenosylmethionine:tRNA ribosyltransferase-isomerase (EC 2.4.99.17). Genes: queA (DW944_08825, A0A413R727)
  7-aminomethyl-7-carbaguanosine(34) in tRNA + S-adenosyl-L-methionine = epoxyqueuosine(34) in tRNA + adenine + L-methionine + 2 H(+) [RHEA:32155]
Member: epoxyqueuosine reductase (EC 1.17.99.6). Genes: queH (DW944_04920, A0A413R9J4)
  epoxyqueuosine(34) in tRNA + AH2 = queuosine(34) in tRNA + A + H2O [RHEA:32159]
